Organism: Chryseobacterium aquaticum. Proteins placed by automatic annotation (unreviewed entries).

Member: 6-carboxytetrahydropterin synthase (EC 4.1.2.50). Genes: AR438_04570 (A0A0Q3HUL7)
  7,8-dihydroneopterin 3'-triphosphate + H2O = 6-carboxy-5,6,7,8-tetrahydropterin + triphosphate + acetaldehyde + 2 H(+) [RHEA:27966]
Member: 7-carboxy-7-deazaguanine synthase (EC 4.3.99.3). Genes: queE (AR438_01230, A0A0Q3HVL7)
  6-carboxy-5,6,7,8-tetrahydropterin + H(+) = 7-carboxy-7-carbaguanine + NH4(+) [RHEA:27974]

Pathway: 7-cyano-7-deazaguanine biosynthesis (purine metabolism) in Chryseobacterium aquaticum.
